Tyrosine metabolism - Ottowia sp. oral taxon 894
KEGG pathway oto00350
Organism: Ottowia sp. oral taxon 894 (Prokaryotes > Bacteria > Betaproteobacteria > Ottowia)
Derived from the reference map by orthology, which does not show that the pathway is active here.
Class: Metabolism > Amino acid metabolism

Reactions:
* L-Tyrosine <=> 3-(4-Hydroxyphenyl)pyruvate. L-Tyrosine + 2-Oxoglutarate <=> 3-(4-Hydroxyphenyl)pyruvate + L-Glutamate (R00734, EC 2.6.1.57, 2.6.1.9). Catalysed by histidinol-phosphate aminotransferase: ADJ79_00765, ADJ79_02415; aromatic-amino-acid transaminase: ADJ79_11095.
* 4-Fumarylacetoacetate => Acetoacetate + Fumarate. Acetoacetate + Fumarate <=> 4-Fumarylacetoacetate + H2O (R01364, EC 3.7.1.2). Catalysed by fumarylacetoacetate (FAA) hydrolase: ADJ79_10190.
* 3-Fumarylpyruvate => Pyruvate + Fumarate. 3-Fumarylpyruvate + H2O <=> Fumarate + Pyruvate (R01085, EC 3.7.1.20). Catalysed by fumarylpyruvate hydrolase: ADJ79_03440.
* Succinate semialdehyde => Succinate. Succinate semialdehyde + NAD+ + H2O <=> Succinate + NADH + H+ (R00713, EC 1.2.1.16). Catalysed by succinate-semialdehyde dehydrogenase / glutarate-semialdehyde dehydrogenase: gabD (ADJ79_03625).
* Succinate semialdehyde => Succinate. Succinate semialdehyde + NADP+ + H2O <=> Succinate + NADPH + H+ (R00714, EC 1.2.1.16, 1.2.1.79). Catalysed by succinate-semialdehyde dehydrogenase / glutarate-semialdehyde dehydrogenase: gabD.
* 3,4-Dihydroxyphenylethyleneglycol <=> 3,4-Dihydroxymandelaldehyde. 3,4-Dihydroxyphenylethyleneglycol + NAD+ <=> 3,4-Dihydroxymandelaldehyde + NADH + H+ (R04880, EC 1.1.1.1). Catalysed by S-(hydroxymethyl)glutathione dehydrogenase / alcohol dehydrogenase: ADJ79_06465.
